L-cysteine biosynthesis in Achromobacter animicus

Class: Amino-acid biosynthesis. Proteins placed by automatic annotation (unreviewed entries).

Sub-pathway: L-cysteine from L-serine
Step 2 of 2: cysteine synthase (EC 2.5.1.47). Genes: cysM (LMG26690_04047, A0A6S7AAG2)
  O-acetyl-L-serine + hydrogen sulfide = L-cysteine + acetate [RHEA:14829]
